Glycerol degradation via glycerol kinase pathway in Ilyomonas limi

Class: Polyol metabolism. Proteins placed by automatic annotation (unreviewed entries).

Sub-pathway: sn-glycerol 3-phosphate from glycerol
Step 1 of 1: glycerol kinase (EC 2.7.1.30). Genes: glpK (FC093_14395, A0A4U3L1Y8)
  glycerol + ATP = sn-glycerol 3-phosphate + ADP + H(+) [RHEA:21644]
